L-proline biosynthesis in Calderihabitans maritimus

Class: Amino-acid biosynthesis. Proteins placed by automatic annotation (unreviewed entries).

Sub-pathway: L-glutamate 5-semialdehyde from L-glutamate
Step 1 of 2: glutamate 5-kinase (EC 2.7.2.11). Genes: proB (KKC1_24760, A0A1Z5HUX2)
  L-glutamate + ATP = L-glutamyl 5-phosphate + ADP [RHEA:14877]
Step 2 of 2: glutamate-5-semialdehyde dehydrogenase (EC 1.2.1.41). Genes: proA (KKC1_24770, A0A1Z5HVN1)
  L-glutamate 5-semialdehyde + phosphate + NADP(+) = L-glutamyl 5-phosphate + NADPH + H(+) [RHEA:19541]

Sub-pathway: L-proline from L-glutamate 5-semialdehyde
Step 1 of 1: pyrroline-5-carboxylate reductase (EC 1.5.1.2). Genes: proC (KKC1_17390, A0A1Z5HT21)
  L-proline + NAD(+) = (S)-1-pyrroline-5-carboxylate + NADH + 2 H(+) [RHEA:14105]
  L-proline + NADP(+) = (S)-1-pyrroline-5-carboxylate + NADPH + 2 H(+) [RHEA:14109]
